MapMan bin: External stimuli response > temperature > cold response > ICE-CBF cold acclimation transcriptional cascade > transcription factor (ICE1/2)
Species: Elaeis guineensis
Database: MapMan bin assignment (PLAZA 5.0)
Identifier: 26.4.3.4.1
Parent bin: External stimuli response > temperature > cold response > ICE-CBF cold acclimation transcriptional cascade

Genes assigned to this bin (2):
- p5.00_sc02587_p0002
- p5.00_sc00057_p0068
